Organism: Mus musculus (translated from human by orthology)

Regulation collected from pathway and interaction resources:
1. Ar (Androgen receptor) regulates transcription of [this gene product] [HTRIdb; PMID 20610535]
2. Foxp3 (Forkhead box protein P3) regulates transcription of [this gene product] [HTRIdb; PMID 20554955]

Target: Cnksr3
Identifier: Q8BMA3
Protein name: Connector enhancer of kinase suppressor of ras 3